O-Antigen repeat unit biosynthesis - Mycolicibacterium smegmatis MC2 155
KEGG pathway msm00542
Organism: Mycolicibacterium smegmatis MC2 155 (Prokaryotes > Bacteria > Actinomycetota > Mycolicibacterium)
Genes are placed on KEGG's reference pathway by orthology. The organism may not use every step.
Class: Metabolism > Glycan biosynthesis and metabolism

Genes
* MSMEG_4947
